N-acetylneuraminate degradation in Butyricimonas faecalis

Class: Amino-sugar metabolism. Proteins placed by automatic annotation (unreviewed entries).

Sub-pathway: D-fructose 6-phosphate from N-acetylneuraminate
Step 5 of 5: glucosamine-6-phosphate deaminase (EC 3.5.99.6). Genes: nagB (D8S85_17950, A0A3Q9IRX2)
  alpha-D-glucosamine 6-phosphate + H2O = beta-D-fructose 6-phosphate + NH4(+) [RHEA:12172]
